L-proline biosynthesis in Desulfotignum phosphitoxidans DSM 13687

Class: Amino-acid biosynthesis. Proteins placed by automatic annotation (unreviewed entries).

Sub-pathway: L-glutamate 5-semialdehyde from L-glutamate
Step 1 of 2: glutamate 5-kinase (EC 2.7.2.11). Genes: proB (Dpo_1c00300, S0G1U9)
  L-glutamate + ATP = L-glutamyl 5-phosphate + ADP [RHEA:14877]
Step 2 of 2: glutamate-5-semialdehyde dehydrogenase (EC 1.2.1.41). Genes: proA (Dpo_1c00310, S0G7H2)
  L-glutamate 5-semialdehyde + phosphate + NADP(+) = L-glutamyl 5-phosphate + NADPH + H(+) [RHEA:19541]

Sub-pathway: L-glutamate 5-semialdehyde from L-ornithine
Step 1 of 1: ornithine aminotransferase (EC 2.6.1.13). Genes: rocD (Dpo_11c00530, S0G2F8)
  a 2-oxocarboxylate + L-ornithine = L-glutamate 5-semialdehyde + an L-alpha-amino acid [RHEA:13877]

Sub-pathway: L-proline from L-glutamate 5-semialdehyde
Step 1 of 1: pyrroline-5-carboxylate reductase (EC 1.5.1.2). Genes: proC (Dpo_10c00370, S0FY00)
  L-proline + NAD(+) = (S)-1-pyrroline-5-carboxylate + NADH + 2 H(+) [RHEA:14105]
  L-proline + NADP(+) = (S)-1-pyrroline-5-carboxylate + NADPH + 2 H(+) [RHEA:14109]
